Organism: Paraburkholderia piptadeniae. Proteins placed by automatic annotation (unreviewed entries).

Member: ribonucleoside-diphosphate reductase (EC 1.17.4.1). Genes: nrdB (BN2476_310059, A0A1N7S3W6), nrdA (BN2476_310060, A0A1N7S409)
  a 2'-deoxyribonucleoside 5'-diphosphate + [thioredoxin]-disulfide + H2O = a ribonucleoside 5'-diphosphate + [thioredoxin]-dithiol [RHEA:23252]

Pathway: DNA replication (genetic information processing) in Paraburkholderia piptadeniae.
